Organism: Robertmurraya kyonggiensis. Proteins placed by automatic annotation (unreviewed entries).

Sub-pathway: oxaloacetate from (S)-malate (quinone route)
Step 1 of 1: malate dehydrogenase (quinone) (EC 1.1.5.4). Genes: mqo (FA727_05850, A0A4U1DBR8)
  (S)-malate + a quinone = a quinol + oxaloacetate [RHEA:46012]

Sub-pathway: isocitrate from oxaloacetate
Step 1 of 2: citrate synthase (unknown stereospecificity) (EC 2.3.3.16); citrate (Si)-synthase (EC 2.3.3.1). Genes: FA727_16610 (A0A4U1D0Z3), citZ (FA727_16780, A0A4U1D127)
  oxaloacetate + acetyl-CoA + H2O = citrate + CoA + H(+) [RHEA:16845]
Step 2 of 2: aconitate hydratase (EC 4.2.1.3). Genes: acnA (FA727_06805, A0A4U1DCC1)
  citrate = D-threo-isocitrate [RHEA:10336]

Sub-pathway: succinate from succinyl-CoA (ligase route)
Step 1 of 1: succinate--CoA ligase (ADP-forming) (EC 6.2.1.5); succinate--CoA ligase (GDP-forming) (EC 6.2.1.4). Genes: sucC (FA727_03565, A0A4U1D7T8), sucD (FA727_03570, A0A4U1DB10)
  succinate + ATP + CoA = succinyl-CoA + ADP + phosphate [RHEA:17661]
  GTP + succinate + CoA = succinyl-CoA + GDP + phosphate [RHEA:22120]

Not placed at a step:
Other members. Genes: FA727_15790 (A0A4U1D5G2)

Pathway: tricarboxylic acid cycle (carbohydrate metabolism) in Robertmurraya kyonggiensis.
